Organism: Leucobacter viscericola. Proteins placed by automatic annotation (unreviewed entries).

Sub-pathway: UDP from UMP (UMPK route)
Step 1 of 1: UMP kinase (EC 2.7.4.22). Genes: pyrH (G7068_02710, A0A6G7XCY3)
  UMP + ATP = UDP + ADP [RHEA:24400]

Sub-pathway: CTP from UDP
Step 2 of 2: CTP synthase (glutamine hydrolyzing) (EC 6.3.4.2). Genes: pyrG (G7068_13440, A0A6G7XKD7)
  UTP + L-glutamine + ATP + H2O = CTP + L-glutamate + ADP + phosphate + 2 H(+) [RHEA:26426]
  L-glutamine + H2O = L-glutamate + NH4(+) [RHEA:15889]
  UTP + NH4(+) + ATP = CTP + ADP + phosphate + 2 H(+) [RHEA:16597]

Pathway: CTP biosynthesis via de novo pathway (pyrimidine metabolism) in Leucobacter viscericola.
